DNA replication in Gulbenkiania mobilis

Class: Genetic information processing. Proteins placed by automatic annotation (unreviewed entries).

Member: ribonucleoside-diphosphate reductase (EC 1.17.4.1). Genes: Ga0061063_1453 (A0A0K6GVK9), Ga0061063_1452 (A0A0K6GW24)
  a 2'-deoxyribonucleoside 5'-diphosphate + [thioredoxin]-disulfide + H2O = a ribonucleoside 5'-diphosphate + [thioredoxin]-dithiol [RHEA:23252]
